RNA processing > mRNA sequestration > mRNA-binding regulatory factor (RBP45/47)
Arabidopsis thaliana, MapMan bin assignment (PLAZA 5.0)

Identifier: 16.8.4
Parent bin: RNA processing > mRNA sequestration

Genes assigned to this bin (8):
AT5G19350, ATRBP45C, RBP45A, RBP45B, RBP47A, RBP47B, RBP47C, RBP47C'
